L-arginine degradation via ADI pathway in Bacillus swezeyi

Class: Amino-acid degradation. Proteins placed by automatic annotation (unreviewed entries).

Sub-pathway: carbamoyl phosphate from L-arginine
Step 1 of 2: arginine deiminase (EC 3.5.3.6). Genes: arcA (BW143_04060, A0A1R1S1P4)
  L-arginine + H2O = L-citrulline + NH4(+) [RHEA:19597]
